Organism: Nereida ignava. Proteins placed by automatic annotation (unreviewed entries).

Sub-pathway: FMN from riboflavin (ATP route)
Step 1 of 1: riboflavin kinase (EC 2.7.1.26); FAD synthase (EC 2.7.7.2). Genes: ribF (NIG5292_02075, A0A0U1NMT0)
  riboflavin + ATP = FMN + ADP + H(+) [RHEA:14357]
  FMN + ATP + H(+) = FAD + diphosphate [RHEA:17237]

Pathway: FMN biosynthesis (cofactor biosynthesis) in Nereida ignava.
